Organism: Mycolicibacterium aromaticivorans JS19b1 = JCM 16368. Proteins placed by automatic annotation (unreviewed entries).

Member: 3-(3-hydroxy-phenyl)propanoic acid hydroxylase (EC 1.14.13.127). Genes: mhpA (Y900_020930, A0A064CRB3)
  (2E)-3-(3-hydroxyphenyl)prop-2-enoate + NADH + O2 + H(+) = (2E)-3-(2,3-dihydroxyphenyl)prop-2-enoate + NAD(+) + H2O [RHEA:27846]
  3-(3-hydroxyphenyl)propanoate + NADH + O2 + H(+) = 3-(2,3-dihydroxyphenyl)propanoate + NAD(+) + H2O [RHEA:24785]

Pathway: 3-phenylpropanoate degradation (aromatic compound metabolism) in Mycolicibacterium aromaticivorans JS19b1 = JCM 16368.
